EMBL GEMs Methyloceanibacter stevinii R 67176: Glycolysis / Gluconeogenesis
Organism: Methyloceanibacter stevinii R 67176
17 reactions and 14 genes.
The model file names no subsystems; reactions are grouped by the subsystem or pathway that their identifiers have in BiGG, VMH, KEGG or MetaCyc, so a group may be only a fragment of its pathway.

reaction | equation | compartment | EC | gene rule | PMID
Enolase | D-Glycerate 2-phosphate ⇌ H2O + Phosphoenolpyruvate | cytosol | 4.2.1.11 | WP_069444743.1 | -
Pyruvate kinase | ADP + H+ + Phosphoenolpyruvate → ATP + Pyruvate | cytosol | 2.7.1.40 | WP_069444771.1 | -
Glucose 6 phosphate isomerase | Beta D glucose 6 phosphate ⇌ D-Fructose 6-phosphate | cytosol | 5.3.1.9 | - | -
Phosphofructokinase | ATP + D-Fructose 6-phosphate → ADP + D-Fructose 1,6-bisphosphate + H+ | cytosol | 2.7.1.11 | WP_083241253.1 | -
Fructose-bisphosphatase | D-Fructose 1,6-bisphosphate + H2O → D-Fructose 6-phosphate + Phosphate | cytosol | 3.1.3.11 | WP_069444680.1 | -
Glucose-6-phosphate isomerase | D-Glucose 6-phosphate ⇌ D-Fructose 6-phosphate | cytosol | 5.3.1.9 | WP_069444418.1 | -
Hexokinase (D-glucose:ATP) | ATP + D-Glucose → ADP + D-Glucose 6-phosphate + H+ | cytosol | 2.7.1.2 | WP_069444446.1 | -
PEPCK re | GTP + Oxaloacetate → CO2 + GDP + Phosphoenolpyruvate | cytosol | 4.1.1.32 | WP_069443812.1 | -
Phosphoglycerate mutase | D-Glycerate 2-phosphate ⇌ 3-Phospho-D-glycerate | cytosol | 5.4.2.12 | WP_069444033.1 or WP_069444444.1 | -
Phosphoglycerate kinase | 3-Phospho-D-glycerate + ATP ⇌ 3-Phospho-D-glyceroyl phosphate + ADP | cytosol | 2.7.2.3 | WP_069445498.1 | -
Glyceraldehyde-3-phosphate dehydrogenase | Glyceraldehyde 3-phosphate + NAD+ + Phosphate ⇌ 3-Phospho-D-glyceroyl phosphate + H+ + NADH | cytosol | 1.2.1.59 | WP_069445228.1 | -
Triose-phosphate isomerase | Dihydroxyacetone phosphate ⇌ Glyceraldehyde 3-phosphate | cytosol | 5.3.1.1 | WP_069445498.1 or WP_083241465.1 | -
1,4-alpha-glucan branching enzyme (glycogen -> bglycogen) | Glycogen → Branching glycogen | cytosol | 2.4.1.18 | - | -
Glycogen debranching enzyme (bglycogen -> glycogen) | Branching glycogen → Glycogen | cytosol | 2.4.1.18 | WP_069443147.1 | -
Glycogen phosphorylase | Glycogen + Phosphate → D-Glucose 1-phosphate | cytosol | - | - | -
Glucose-1-phosphate adenylyltransferase | ATP + D-Glucose 1-phosphate + H+ → ADPglucose + Diphosphate | cytosol | 2.7.7.27 | WP_069443565.1 | -
Glycogen synthase (ADPGlc) | ADPglucose → ADP + Glycogen + H+ | cytosol | 2.4.1.21 | - | -